Organism: Sphingobacterium spiritivorum ATCC 33861. Proteins placed by automatic annotation (unreviewed entries).

Sub-pathway: FAD from FMN
Step 1 of 1: FAD synthase (EC 2.7.7.2); riboflavin kinase (EC 2.7.1.26). Genes: ribF (HMPREF0766_14064, D7VSW0)
  FMN + ATP + H(+) = FAD + diphosphate [RHEA:17237]
  riboflavin + ATP = FMN + ADP + H(+) [RHEA:14357]

Pathway: FAD biosynthesis (cofactor biosynthesis) in Sphingobacterium spiritivorum ATCC 33861.
